Organism: Spirodela polyrhiza
Source: MapMan bin assignment (MapMan store resource 545)

Genes assigned to this bin (82):
spipo0g0049700, spipo0g0050400, spipo0g0053400, spipo0g0100000, spipo0g0130500, spipo0g0131000, spipo0g0157900, spipo0g0160400, spipo0g0167800, spipo0g0168500, spipo0g0184600, spipo10g0009900, spipo11g0010200, spipo11g0025700, spipo11g0064600, spipo12g0003900, spipo15g0027100, spipo15g0027200, spipo15g0042200, spipo15g0045700, spipo16g0053100, spipo17g0003000, spipo17g0003500, spipo17g0003700, spipo17g0004100,
spipo17g0004400, spipo17g0004500, spipo17g0042900, spipo18g0035000, spipo19g0014300, spipo19g0027900, spipo1g0004200, spipo1g0027200, spipo1g0034100, spipo1g0034400, spipo1g0035900, spipo1g0067400, spipo1g0117000, spipo20g0015200, spipo20g0035000, spipo21g0031800, spipo22g0020200, spipo22g0043700, spipo23g0003800, spipo23g0017100, spipo23g0037800, spipo25g0008400, spipo27g0006600, spipo29g0021100, spipo29g0024800,
spipo2g0024600, spipo2g0036500, spipo2g0036700, spipo2g0038200, spipo2g0061700, spipo2g0065100, spipo2g0110500, spipo32g0001300, spipo3g0015700, spipo3g0019600, spipo3g0026800, spipo3g0080600, spipo4g0023400, spipo4g0026000, spipo4g0066500, spipo4g0087200, spipo4g0094900, spipo4g0102200, spipo5g0006900, spipo5g0007600, spipo5g0027100, spipo5g0065300, spipo5g0075100, spipo6g0017100, spipo6g0029400,
spipo6g0064700, spipo6g0064900, spipo6g0070000, spipo6g0071600, spipo7g0012500, spipo7g0024200, spipo8g0061400

MapMan bin: RNA biosynthesis > transcriptional regulation > MYB  transcription factor superfamily > transcription factor (MYB)
Identifier: 15.5.2.1
Parent bin: RNA biosynthesis > transcriptional regulation > MYB  transcription factor superfamily
